Selenocysteinyl-tRNA(Sec) biosynthesis in Amygdalobacter nucleatus

Class: Aminoacyl-tRNA biosynthesis. Proteins placed by automatic annotation (unreviewed entries).

Sub-pathway: L-seryl-tRNA(Sec) from L-serine and tRNA(Sec)
Step 1 of 1: serine--tRNA ligase (EC 6.1.1.11). Genes: serS (HMPREF1872_00185, A0A133YH57)
  tRNA(Sec) + L-serine + ATP = L-seryl-tRNA(Sec) + AMP + diphosphate + H(+) [RHEA:42580]
  tRNA(Ser) + L-serine + ATP = L-seryl-tRNA(Ser) + AMP + diphosphate + H(+) [RHEA:12292]
